Organism: Chara braunii
Source: MapMan bin assignment (PLAZA 5.0)

Genes assigned to this bin (1):
- CBR_g29861

MapMan bin: Protein modification > glycosylation > N-linked glycosylation > dolichol-phosphate-linked oligosaccharide precursor assembly > alpha-1,2 glucosyltransferase (ALG10)
Identifier: 18.1.1.4.11
Parent bin: Protein modification > glycosylation > N-linked glycosylation > dolichol-phosphate-linked oligosaccharide precursor assembly
